Fatty acid biosynthesis in Drechslerella stenobrocha 248

Class: Lipid metabolism. Proteins placed by automatic annotation (unreviewed entries).

Member: very-long-chain (3R)-3-hydroxyacyl-CoA dehydratase (EC 4.2.1.134). Genes: DRE_02252 (W7I749)
  a very-long-chain (3R)-3-hydroxyacyl-CoA = a very-long-chain (2E)-enoyl-CoA + H2O [RHEA:45812]
